16bestgem Fucus serratus MALE: fatty acid beta-oxidation I
Organism: Fucus serratus
6 reactions and 35 genes.

- a 2,3,4-saturated fatty acid + CoA + ATP -> a 2,3,4-saturated fatty acyl CoA + diphosphate + AMP in the cytosol. 2,3,4-saturated fatty acyl-CoA synthetase, encoded by (F_serratus_M_contig2573_8277_1) or (F_serratus_M_contig181_4995_1) or (F_serratus_M_contig867_20034_1 and F_serratus_M_contig867_20033_1) or (F_serratus_M_contig915_20558_1) or (F_serratus_M_contig293_9501_1) or (F_serratus_M_contig867_20033_1) or (F_serratus_M_contig867_20034_1).
- a 2,3,4-saturated fatty acyl CoA + an oxidized electron-transfer flavoprotein + H+ -> a (2E)-2-enoyl-CoA + a reduced electron-transfer flavoprotein in the cytosol. acyl CoA dehydrogenase, encoded by (F_serratus_M_contig2438_7761_1) or (F_serratus_M_contig85_19898_1) or (F_serratus_M_contig1714_4596_1) or (F_serratus_M_contig275_8834_1).
- a (3Z)-alk-3-enoyl-CoA <-> a (2E)-2-enoyl-CoA in the cytosol. Acetylene-allene isomerase, encoded by (F_serratus_M_contig2296_7171_1) or (F_serratus_M_contig95_20843_1) or (F_serratus_M_contig137_2709_1) or (F_serratus_M_contig455_13792_1 and F_serratus_M_contig793_19222_1).
- a (2E)-2-enoyl-CoA + H2O -> a 2,3,4-saturated (3S)-3-hydroxyacyl-CoA in the cytosol. enoyl-CoA hydratase, encoded by (F_serratus_M_contig455_13792_1 and F_serratus_M_contig793_19222_1) or (F_serratus_M_contig72_18412_1) or (F_serratus_M_contig191_5487_1) or (F_serratus_M_contig1528_3610_1) or (F_serratus_M_contig429_13158_1) or (F_serratus_M_contig1257_1915_1) or (F_serratus_M_contig95_20843_1) or (F_serratus_M_contig137_2709_1) or (F_serratus_M_contig793_19222_1) or (F_serratus_M_contig455_13792_1) or (F_serratus_M_contig1106_999_1) or (F_serratus_M_contig1051_540_1) or (F_serratus_M_contig191_5487_1 and F_serratus_M_contig455_13792_1 and F_serratus_M_contig793_19222_1) or (F_serratus_M_contig1549_3708_1 and F_serratus_M_contig89_20265_1) or (F_serratus_M_contig1202_1616_1).
- a 2,3,4-saturated (3S)-3-hydroxyacyl-CoA + NAD+ -> a 2,3,4-saturated 3-oxoacyl-CoA + NADH + H+ in the cytosol. 3-hydroxyacyl-CoA dehydrogenase, encoded by (F_serratus_M_contig72_18412_1) or (F_serratus_M_contig46_13909_1) or (F_serratus_M_contig429_13158_1) or (F_serratus_M_contig201_6047_1) or (F_serratus_M_contig1257_1915_1) or (F_serratus_M_contig632_17182_1 and F_serratus_M_contig1086_797_1) or (F_serratus_M_contig24_7622_1) or (F_serratus_M_contig251_8015_1) or (F_serratus_M_contig95_20843_1) or (F_serratus_M_contig965_20969_1).
- a 2,3,4-saturated 3-oxoacyl-CoA + CoA -> a 2,3,4-saturated fatty acyl CoA + acetyl-CoA in the cytosol. acetyl-CoA C-acyltransferase, encoded by (F_serratus_M_contig137_2697_1) or (F_serratus_M_contig3321_10672_1) or (F_serratus_M_contig72_18412_1) or (F_serratus_M_contig1074_710_1) or (F_serratus_M_contig429_13158_1) or (F_serratus_M_contig24_7622_1).

Genes: F_serratus_M_contig2438_7761_1, F_serratus_M_contig85_19898_1, F_serratus_M_contig1714_4596_1, F_serratus_M_contig275_8834_1, F_serratus_M_contig2573_8277_1, F_serratus_M_contig181_4995_1, F_serratus_M_contig867_20034_1, F_serratus_M_contig867_20033_1, F_serratus_M_contig915_20558_1, F_serratus_M_contig293_9501_1, F_serratus_M_contig2296_7171_1, F_serratus_M_contig95_20843_1, F_serratus_M_contig137_2709_1, F_serratus_M_contig455_13792_1, F_serratus_M_contig793_19222_1, F_serratus_M_contig72_18412_1, F_serratus_M_contig191_5487_1, F_serratus_M_contig1528_3610_1, F_serratus_M_contig429_13158_1, F_serratus_M_contig1257_1915_1, F_serratus_M_contig1106_999_1, F_serratus_M_contig1051_540_1, F_serratus_M_contig1549_3708_1, F_serratus_M_contig89_20265_1, F_serratus_M_contig1202_1616_1, F_serratus_M_contig137_2697_1, F_serratus_M_contig3321_10672_1, F_serratus_M_contig1074_710_1, F_serratus_M_contig24_7622_1, F_serratus_M_contig46_13909_1, F_serratus_M_contig201_6047_1, F_serratus_M_contig632_17182_1, F_serratus_M_contig1086_797_1, F_serratus_M_contig251_8015_1, F_serratus_M_contig965_20969_1